Butanoate metabolism in unclassified Rhodospirillales (metagenomic species pangenome msp_0718)
Subsystem of Gut microbiome atlas model msp_0718, a genome-scale metabolic model of unclassified Rhodospirillales (metagenomic species pangenome msp_0718). It holds 7 reactions.
The model file names no subsystems; reactions are grouped by the subsystem or pathway that their identifiers have in BiGG, VMH, KEGG or MetaCyc, so a group may be only a fragment of its pathway.

reaction | equation | compartment | EC | gene rule | PMID
rxn00869: butyraldehyde:NAD+ oxidoreductase (CoA-acetylating) | NAD + CoA + Butanal => NADH + H+ + Butyryl-CoA | cytosol | 1.2.1.10, 1.2.1.57 | - | -
rxn00871: Butanoyl-CoA:orthophosphate butanoyltransferase | Phosphate + H+ + Butyryl-CoA <=> CoA + Butanoylphosphate | cytosol | 2.3.1.19 | - | -
rxn02112: (R,R)-Butane-2,3-diol:NAD+ oxidoreductase | NAD + BDOH <=> NADH + H+ + ACTN | cytosol | 1.1.1.4 | - | -
rxn01686: (S,S)-Butane-2,3-diol:NAD+ oxidoreductase | NADH + H+ + ACTN => NAD + (S,S)-2,3-Butanediol | cytosol | 1.1.1.76 | - | -
rxn02768 | H2O + Glutaconyl-1-CoA <=> 2-Hydroxyglutaryl-CoA | cytosol | 4.2.1.- | - | -
rxn02810: (E)-Glutaconate CoA-transferase | Acetyl-CoA + 2-Hydroxyglutarate <=> Acetate + 2-Hydroxyglutaryl-CoA | cytosol | 2.8.3.12 | - | -
rxn03468: 3-Butyn-1-al:NAD+ oxidoreductase | H2O + NAD + 3-Butyn-1-al => NADH + 2 H+ + 3-Butynoate | cytosol | 1.2.1.3 | - | -